Nitrate reduction (denitrification) in Allobrachymonas denitrificans DSM 15123

Class: Nitrogen metabolism. Proteins placed by automatic annotation (unreviewed entries).

Sub-pathway: dinitrogen from nitrate
Step 4 of 4: nitrous-oxide reductase (EC 1.7.2.4). Genes: SAMN02745977_00801 (A0A1H8ESI8)
  N2 + 2 Fe(III)-[cytochrome c] + H2O = nitrous oxide + 2 Fe(II)-[cytochrome c] + 2 H(+) [RHEA:43108]
